# Photosynthesis > photophosphorylation > chlororespiration > NADH dehydrogenase-like (NDH) complex > assembly and maintenance > assembly factor (NDF5)

Organism: Citrus clementina
Source: MapMan bin assignment (PLAZA 5.0)

Genes assigned to this bin (1):
- LOC18048340 (protein NDH-DEPENDENT CYCLIC ELECTRON FLOW 5)

Identifier: 1.1.8.1.6.7
Parent bin: Photosynthesis > photophosphorylation > chlororespiration > NADH dehydrogenase-like (NDH) complex > assembly and maintenance
